Organism: Caproicibacterium amylolyticum. Proteins placed by automatic annotation (unreviewed entries).

Sub-pathway: 5-phospho-alpha-D-ribose 1-diphosphate from D-ribose 5-phosphate (route I)
Step 1 of 1: ribose-phosphate diphosphokinase (EC 2.7.6.1). Genes: prs (H6X83_00090, A0A7G9WHE8)
  D-ribose 5-phosphate + ATP = 5-phospho-alpha-D-ribose 1-diphosphate + AMP + H(+) [RHEA:15609]

Not placed at a step:
Member: phosphopentomutase (EC 5.4.2.7). Genes: deoB (H6X83_10670, A0A7G9WFD6)
  alpha-D-ribose 1-phosphate = D-ribose 5-phosphate [RHEA:18793]
  2-deoxy-alpha-D-ribose 1-phosphate = 2-deoxy-D-ribose 5-phosphate [RHEA:27658]

Pathway: 5-phospho-alpha-D-ribose 1-diphosphate biosynthesis (metabolic intermediate biosynthesis) in Caproicibacterium amylolyticum.
